Organism: Solanum lycopersicum
Source: MapMan bin assignment (MapMan store resource 539)

Genes assigned to this bin (2):
- LOC101255662 (2-methyl-6-phytyl-1,4-hydroquinone methyltransferase, chloroplastic)
- LOC101267644 (2-methyl-6-phytyl-1,4-hydroquinone methyltransferase, chloroplastic)

MapMan bin: Coenzyme metabolism > prenylquinone biosynthesis > plastoquinone biosynthesis > MSBQ-methyltransferase (APG1)
Identifier: 7.8.4.2
Parent bin: Coenzyme metabolism > prenylquinone biosynthesis > plastoquinone biosynthesis
